Pathway: Pyrimidine metabolism - Metamycoplasma arthritidis
KEGG pathway mat00240
Organism: Metamycoplasma arthritidis (Prokaryotes > Bacteria > Mycoplasmatota > Metamycoplasma)
Projected from a reference pathway through KEGG orthologs, so not all of it need apply to this organism.
Class: Metabolism > Nucleotide metabolism

Pyrimidine ribonucleotide biosynthesis, UMP => UDP/UTP,CDP/CTP (module M00052, partly present)
1. UMP <=> UDP. ATP + UMP <=> ADP + UDP (R00158, EC 2.7.4.22). Catalysed by uridylate kinase: pyrH (MARTH_orf053).
2. UDP <=> UTP. Reaction R00156. No gene is listed for this step.
3. UTP => CTP. ATP + UTP + Ammonia <=> ADP + Orthophosphate + CTP (R00571, EC 6.3.4.2). Catalysed by CTP synthase: pyrG (MARTH_orf596). Alternatively: ATP + UTP + L-Glutamine + H2O <=> ADP + Orthophosphate + CTP + L-Glutamate (R00573, EC 6.3.4.2). Catalysed by CTP synthase: pyrG.
4. CTP <=> CDP. Reaction R00570. No gene is listed for this step.

Further reactions
  dTMP => dTDP. ATP + dTMP <=> ADP + dTDP (R02094, EC 2.7.4.9). Catalysed by dTMP kinase: tmk (MARTH_orf161).
  Uracil => UMP. UMP + Diphosphate <=> Uracil + 5-Phospho-alpha-D-ribose 1-diphosphate (R00966, EC 2.4.2.9). Catalysed by uracil phosphoribosyltransferase: upp (MARTH_orf240).
  Uridine <=> Uracil. Uridine + Orthophosphate <=> Uracil + alpha-D-Ribose 1-phosphate (R01876, EC 2.4.2.2). Catalysed by pyrimidine-nucleoside phosphorylase: deoA (MARTH_orf238).
  dUMP => dUDP. ATP + dUMP <=> ADP + dUDP (R02098, EC 2.7.4.9). Catalysed by dTMP kinase: tmk.
  Deoxyuridine => dUMP. ATP + Deoxyuridine <=> ADP + dUMP (R02099, EC 2.7.1.21). Catalysed by thymidine kinase: tdk (MARTH_orf165).
  Deoxyuridine <=> Uracil. Deoxyuridine + Orthophosphate <=> Uracil + 2-Deoxy-D-ribose 1-phosphate (R02484, EC 2.4.2.2). Catalysed by pyrimidine-nucleoside phosphorylase: deoA.
  Thymidine => dTMP. ATP + Thymidine <=> ADP + dTMP (R01567, EC 2.7.1.21). Catalysed by thymidine kinase: tdk.
  Thymidine <=> Thymine + 2-Deoxy-D-ribose 1-phosphate. Thymidine + Orthophosphate <=> Thymine + 2-Deoxy-D-ribose 1-phosphate (R01570, EC 2.4.2.2). Catalysed by pyrimidine-nucleoside phosphorylase: deoA.
  Cytosine <=> Cytidine. Cytidine + Orthophosphate <=> Cytosine + alpha-D-Ribose 1-phosphate (R02296, EC 2.4.2.2). Catalysed by pyrimidine-nucleoside phosphorylase: deoA.
  CMP <=> CDP. ATP + CMP <=> ADP + CDP (R00512, EC 2.7.4.25). Catalysed by CMP/dCMP kinase: cmk (MARTH_orf302).
  dCMP => dUMP. dCMP + H2O <=> dUMP + Ammonia (R01663, EC 3.5.4.12). Catalysed by dCMP deaminase: dctD (MARTH_orf406).
  dCMP <=> dCDP. ATP + dCMP <=> ADP + dCDP (R01665, EC 2.7.4.25). Catalysed by CMP/dCMP kinase: cmk.
  Deoxycytidine => Deoxyuridine. Deoxycytidine + H2O <=> Deoxyuridine + Ammonia (R02485, EC 3.5.4.5). Catalysed by cytidine deaminase: cdd (MARTH_orf331).
  Cytidine => Uridine. Cytidine + H2O <=> Uridine + Ammonia (R01878, EC 3.5.4.5). Catalysed by cytidine deaminase: cdd.
  2',3'-Cyclic UMP => 3'-UMP. 2',3'-Cyclic UMP + H2O <=> 3'-UMP (R03538, EC 3.1.4.16). Catalysed by 2',3'-cyclic-nucleotide 2'-phosphodiesterase: MARTH_orf180.
  2',3'-Cyclic CMP => 3'-CMP. 2',3'-Cyclic CMP + H2O <=> 3'-CMP (R03929, EC 3.1.4.16). Catalysed by 2',3'-cyclic-nucleotide 2'-phosphodiesterase: MARTH_orf180.
